# Cytoskeleton organisation > plastid movement > accessory motility factor (KAC)

Organism: Lolium perenne
Source: MapMan bin assignment (PLAZA 5.0)

Genes assigned to this bin (1):
- V3.Lp_chr7_0.1G2024

Identifier: 20.5.2
Parent bin: Cytoskeleton organisation > plastid movement
